Organism: Lotus japonicus
Source: MapMan bin assignment (PLAZA 5.0)

Genes assigned to this bin (1):
- Lj3g0027260

MapMan bin: Cellular respiration > oxidative phosphorylation > NADH dehydrogenase complex > non-core modules > component P2
Identifier: 2.4.1.4.9
Parent bin: Cellular respiration > oxidative phosphorylation > NADH dehydrogenase complex > non-core modules
